Coenzyme A biosynthesis in Lapillicoccus jejuensis

Class: Cofactor biosynthesis. Proteins placed by automatic annotation (unreviewed entries).

Sub-pathway: CoA from (R)-pantothenate
Step 1 of 5: pantothenate kinase (EC 2.7.1.33). Genes: coaA (FB458_2416, A0A542E1U5)
  (R)-pantothenate + ATP = (R)-4'-phosphopantothenate + ADP + H(+) [RHEA:16373]
Step 3 of 5: phosphopantothenoylcysteine decarboxylase (EC 4.1.1.36); phosphopantothenate--cysteine ligase (CTP) (EC 6.3.2.5). Genes: coaBC (FB458_4063, A0A542E6G1)
  N-[(R)-4-phosphopantothenoyl]-L-cysteine + H(+) = (R)-4'-phosphopantetheine + CO2 [RHEA:16793]
  (R)-4'-phosphopantothenate + L-cysteine + CTP = N-[(R)-4-phosphopantothenoyl]-L-cysteine + CMP + diphosphate + H(+) [RHEA:19397]
Step 4 of 5: pantetheine-phosphate adenylyltransferase (EC 2.7.7.3). Genes: coaD (FB458_2905, A0A542E3B5)
  (R)-4'-phosphopantetheine + ATP + H(+) = 3'-dephospho-CoA + diphosphate [RHEA:19801]
Step 5 of 5: dephospho-CoA kinase (EC 2.7.1.24). Genes: coaE (FB458_3204, A0A542E446)
  3'-dephospho-CoA + ATP = ADP + CoA + H(+) [RHEA:18245]
